Enzyme classification > EC_1 oxidoreductases > EC_1.14 oxidoreductase acting on paired donor with incorporation or reduction of molecular oxygen
Micromonas commoda, MapMan bin assignment (PLAZA 5.0)

Identifier: 50.1.13
Parent bin: Enzyme classification > EC_1 oxidoreductases

Genes assigned to this bin (11):
- MCO01G482
- MCO04G133
- MCO07G473
- MCO07G629
- MCO09G032
- MCO11G743
- MCO13G174
- MCO14G144
- MCO16G249
- MCO16G366
- MCO16G422
